# DNA damage response > homologous recombination repair (HR) > Smc5-Smc6 complex > NSE5-NSE6 subcomplex > component NSE6/SNI1

Organism: Glycine max
Source: MapMan bin assignment (MapMan store resource 533)

Genes assigned to this bin (2):
- LOC100799607 (negative regulator of systemic acquired resistance SNI1)
- LOC732620 (SNI1)

Identifier: 14.3.4.3.2
Parent bin: DNA damage response > homologous recombination repair (HR) > Smc5-Smc6 complex > NSE5-NSE6 subcomplex
